ADP-L-glycero-beta-D-manno-heptose biosynthesis in Vibrio toranzoniae

Class: Nucleotide-sugar biosynthesis. Proteins placed by automatic annotation (unreviewed entries).

Sub-pathway: ADP-L-glycero-beta-D-manno-heptose from D-glycero-beta-D-manno-heptose 7-phosphate
Step 1 of 4: D-glycero-beta-D-manno-heptose-7-phosphate kinase (EC 2.7.1.167); D-glycero-beta-D-manno-heptose 1-phosphate adenylyltransferase (EC 2.7.7.70). Genes: hldE (APQ14_01785, A0A109DB89)
  D-glycero-beta-D-manno-heptose 7-phosphate + ATP = D-glycero-beta-D-manno-heptose 1,7-bisphosphate + ADP + H(+) [RHEA:27473]
  D-glycero-beta-D-manno-heptose 1-phosphate + ATP + H(+) = ADP-D-glycero-beta-D-manno-heptose + diphosphate [RHEA:27465]
Step 4 of 4: ADP-glyceromanno-heptose 6-epimerase (EC 5.1.3.20). Genes: hldD (APQ14_00640, A0A109DBN2)
  ADP-D-glycero-beta-D-manno-heptose = ADP-L-glycero-beta-D-manno-heptose [RHEA:17577]
